# Biosynthesis of various plant secondary metabolites - Rhodoferax aquaticus
KEGG pathway rhg00999
Organism: Rhodoferax aquaticus (Prokaryotes > Bacteria > Betaproteobacteria > Rhodoferax)
Genes are placed on KEGG's reference pathway by orthology. The organism may not use every step.
Class: Metabolism > Biosynthesis of other secondary metabolites

[Reactions]
- L-Methionine => S-Adenosyl-L-methionine. Orthophosphate + Diphosphate + S-Adenosyl-L-methionine <=> ATP + L-Methionine + H2O (R00177, EC 2.5.1.6). Catalysed by S-adenosylmethionine synthetase: EXZ61_17410, EXZ61_17420.
- cis-beta-D-Glucosyl-2-hydroxycinnamate => cis-2-Hydroxycinnamate. cis-beta-D-Glucosyl-2-hydroxycinnamate + H2O <=> cis-2-Hydroxycinnamate + D-Glucose (R04998, EC 3.2.1.21). Catalysed by beta-glucosidase: EXZ61_11720, EXZ61_11725.
- 3-Dehydroshikimate => 3,5-Dehydroshikimate. 3-Dehydroshikimate + NADP+ <=> 3,5-Dehydroshikimate + NADPH + H+ (R12885, EC 1.1.1.25). Catalysed by shikimate dehydrogenase: EXZ61_07410.
